Lipoprotein biosynthesis (diacylglyceryl transfer) in Agromyces hippuratus

Class: Protein modification. Proteins placed by automatic annotation (unreviewed entries).

Member: phosphatidylglycerol--prolipoprotein diacylglyceryl transferase (EC 2.5.1.145). Genes: lgt (BJY17_000877, A0A852WV09)
  L-cysteinyl-[prolipoprotein] + a 1,2-diacyl-sn-glycero-3-phospho-(1'-sn-glycerol) = an S-1,2-diacyl-sn-glyceryl-L-cysteinyl-[prolipoprotein] + sn-glycerol 1-phosphate + H(+) [RHEA:56712]
